Hexose metabolism in Monochamus alternatus

Class: Carbohydrate metabolism. Proteins placed by automatic annotation (unreviewed entries).

Member: aldose 1-epimerase (EC 5.1.3.3). Genes: A1E (A0A6H1XQS7)
  alpha-D-glucose = beta-D-glucose [RHEA:10264]
  alpha-D-galactose = beta-D-galactose [RHEA:28675]
